One subsystem of Gut microbiome atlas model msp_0888, a genome-scale metabolic model of unclassified Muribaculaceae (metagenomic species pangenome msp_0888): 5 reactions.
The model file names no subsystems; reactions are grouped by the subsystem or pathway that their identifiers have in BiGG, VMH, KEGG or MetaCyc, so a group may be only a fragment of its pathway.

1. L-Tryotophan indole-lyase (deaminating), EC 4.1.99.1
   H2O + L-Tryptophan -> NH3 + Pyruvate + indol  (cytosol)

2. N-Formylanthranilate amidohydrolase, EC 3.5.1.9
   H2O + Formylanthranilate <-> Formate + H+ + Anthranilate  (cytosol)

3. N-Formyl-L-kynurenine amidohydrolase, EC 3.5.1.9
   H2O + N-Formylkynurenine <-> Formate + H+ + L-Kynurenine  (cytosol)

4. Aryl-formylamine amidohydrolase, EC 3.5.1.9
   H2O + 5-Hydroxy-N-formylkynurenine <-> Formate + H+ + 5-Hydroxykynurenine  (cytosol)

5. Indole-3-acetamide amidohydrolase, EC 3.5.1.4
   H2O + Indole-3-acetamide -> NH3 + Indoleacetate  (cytosol)

Subsystem: Tryptophan metabolism